Hexose metabolism in Clostridium acetobutylicum ATCC 824

Class: Carbohydrate metabolism. Proteins placed by automatic annotation (unreviewed entries).

Member: aldose 1-epimerase (EC 5.1.3.3). Genes: galM (CA_C1349, Q97JD7)
  alpha-D-glucose = beta-D-glucose [RHEA:10264]
